Carbohydrate metabolism > starch metabolism > degradation > hydrolysis and phosphorolysis > amylase activities > beta amylase
Acer truncatum, MapMan bin assignment (PLAZA 5.0)

Identifier: 3.2.3.3.1.2
Parent bin: Carbohydrate metabolism > starch metabolism > degradation > hydrolysis and phosphorolysis > amylase activities

Genes assigned to this bin (4):
- Atru.chr9.1148
- Atru.chr4.2752
- Atru.chr6.3128
- Atru.chr4.1867
